(R,R)-butane-2,3-diol biosynthesis in Hafnia paralvei

Class: Polyol metabolism. Proteins placed by automatic annotation (unreviewed entries).

Sub-pathway: (R,R)-butane-2,3-diol from pyruvate
Step 2 of 3: acetolactate decarboxylase (EC 4.1.1.5). Genes: budA (CJD50_13400, A0A2A2MBH8)
  (2S)-2-acetolactate + H(+) = (R)-acetoin + CO2 [RHEA:21580]
